Target: Ankrd10
Organism: Mus musculus (translated from human by orthology)
Identifier: Q99LW0
Protein name: Ankyrin repeat domain-containing protein 10

Regulation collected from pathway and interaction resources:
- Tp73 (Tumor protein p73) regulates transcription of Ankrd10 [HTRIdb; PMID 21245298]